# Thiamine metabolism - Thalassovita gelatinovora
KEGG pathway tgl00730
Organism: Thalassovita gelatinovora (Prokaryotes > Bacteria > Alphaproteobacteria > Thalassovita)
Projected from a reference pathway through KEGG orthologs, so not all of it need apply to this organism.
Class: Metabolism > Metabolism of cofactors and vitamins

## Reactions
  4-Amino-5-hydroxymethyl-2-methylpyrimidine diphosphate + 2-(2-Carboxy-4-methylthiazol-5-yl)ethyl phosphate => Thiamin monophosphate. 4-Amino-5-hydroxymethyl-2-methylpyrimidine diphosphate + 2-(2-Carboxy-4-methylthiazol-5-yl)ethyl phosphate <=> Thiamin monophosphate + Diphosphate + CO2 (R10712, EC 2.5.1.3). Catalysed by thiamine-phosphate pyrophosphorylase: HFZ77_00360.
  Glycine => Iminoglycine. Glycine + Oxygen <=> Iminoglycine + Hydrogen peroxide (R07463, EC 1.4.3.19). Catalysed by glycine oxidase: HFZ77_10305.
  Thiamin monophosphate => Thiamine. Thiamin monophosphate + H2O <=> Thiamine + Orthophosphate (R02135, EC 3.1.3.100). Catalysed by ribosome biogenesis GTPase / thiamine phosphate phosphatase: rsgA (HFZ77_13470), rsgA (HFZ77_18010).
  Thiamine => Thiamin diphosphate. ATP + Thiamine <=> AMP + Thiamin diphosphate (R00619, EC 2.7.6.2). Catalysed by thiamine pyrophosphokinase: HFZ77_05640.
  4-Amino-5-hydroxymethyl-2-methylpyrimidine diphosphate + 4-Methyl-5-(2-phosphooxyethyl)thiazole => Thiamin monophosphate. 4-Amino-5-hydroxymethyl-2-methylpyrimidine diphosphate + 4-Methyl-5-(2-phosphooxyethyl)thiazole <=> Diphosphate + Thiamin monophosphate (R03223, EC 2.5.1.3). Catalysed by thiamine-phosphate pyrophosphorylase: HFZ77_00360.
  Thiamin diphosphate => Thiamin monophosphate. Thiamin diphosphate + H2O <=> Thiamin monophosphate + Orthophosphate (R00615, EC 3.6.1.-). Catalysed by ribosome biogenesis GTPase / thiamine phosphate phosphatase: rsgA.
  Thiamin diphosphate => Thiamin triphosphate. Thiamin diphosphate + ADP <=> Thiamin triphosphate + AMP (R11319, EC 2.7.4.3). Catalysed by adenylate kinase: HFZ77_01565, HFZ77_15400.
  D-Glyceraldehyde 3-phosphate + Pyruvate => 1-Deoxy-D-xylulose 5-phosphate. Pyruvate + D-Glyceraldehyde 3-phosphate <=> 1-Deoxy-D-xylulose 5-phosphate + CO2 (R05636, EC 2.2.1.7). Catalysed by 1-deoxy-D-xylulose-5-phosphate synthase: HFZ77_11025.
  [Enzyme]-cysteine + L-Cysteine => [Enzyme]-S-sulfanylcysteine. [Enzyme]-cysteine + L-Cysteine <=> [Enzyme]-S-sulfanylcysteine + L-Alanine (R07460, EC 2.8.1.7). Catalysed by cysteine desulfurase: HFZ77_02545.
